Cysteine and methionine metabolism - Candidatus Hepatoplasma crinochetorum
KEGG pathway hcr00270
Organism: Candidatus Hepatoplasma crinochetorum (Prokaryotes > Bacteria > Mycoplasmatota > Hepatoplasma)
The steps and any description are KEGG's general ones. This genome's genes are matched to them by orthology.
Class: Metabolism > Amino acid metabolism

Methionine degradation (module M00035, partly present):
1. L-Methionine => S-Adenosyl-L-methionine. Orthophosphate + Diphosphate + S-Adenosyl-L-methionine <=> ATP + L-Methionine + H2O (R00177, EC 2.5.1.6). Catalysed by S-adenosylmethionine synthetase: metK (X271_00521).
2. S-Adenosyl-L-methionine => S-Adenosyl-L-homocysteine. S-Adenosyl-L-methionine + DNA cytosine <=> S-Adenosyl-L-homocysteine + 5-Methylcytosine in DNA (R04858, EC 2.1.1.37). Catalysed by DNA (cytosine-5)-methyltransferase 1: haeIIIM_1 (X271_00548), haeIIIM_2 (X271_00549).
3. S-Adenosyl-L-homocysteine => L-Homocysteine. Reaction R00192. No gene is listed for this step.
4. L-Serine + L-Homocysteine => L-Cystathionine. Reaction R01290. No gene is listed for this step.

Further reactions:
- Mercaptopyruvate => 3-Mercaptolactate. 3-Mercaptolactate + NAD+ <=> Mercaptopyruvate + NADH + H+ (R03104, EC 1.1.1.27). Catalysed by L-lactate dehydrogenase: ldh (X271_00457).
